# Lipid metabolism > lipid degradation > phospholipase activities > phospholipase C activities

Organism: Citrus clementina
Source: MapMan bin assignment (PLAZA 5.0)

Lipid metabolism > lipid degradation > phospholipase activities > phospholipase C activities > phospholipase C (nPLC) (5):
- LOC18034944 (non-specific phospholipase C1)
- LOC18045394 (non-specific phospholipase C6)
- LOC18045561 (non-specific phospholipase C4)
- LOC18045562 (non-specific phospholipase C3)
- LOC18050790 (non-specific phospholipase C2)

Identifier: 5.7.2.3
Parent bin: Lipid metabolism > lipid degradation > phospholipase activities
Child terms with annotated genes: Lipid metabolism > lipid degradation > phospholipase activities > phospholipase C activities > phospholipase C (nPLC) (5)
